EMBL GEMs Gordonia rhizosphera NBRC 16068: genome-scale metabolic model of Gordonia rhizosphera NBRC 16068
Built automatically with CarveMe from the RefSeq genome (Machado et al. 2018, PMID 30192979).

The model has 1591 reactions, 1119 metabolites and 1029 genes. Metabolites by compartment: cytosol 843, periplasm 140, extracellular space 136.
The model file names no subsystems; reactions are grouped by the subsystem or pathway that their identifiers have in BiGG, VMH, KEGG or MetaCyc, so a group may be only a fragment of its pathway.

Subsystems (reactions, genes):
- Exchange and demand reactions: 136, 0
- Cofactor and Prosthetic Group Biosynthesis: 125, 120
- Transport, Inner Membrane: 115, 59
- Alternate Carbon Metabolism: 104, 107
- Cell Envelope Biosynthesis: 101, 52
- Nucleotide Salvage Pathway: 91, 64
- Transport: 77, 66
- Glycerophospholipid metabolism: 76, 23
- Membrane Lipid Metabolism: 50, 34
- Transport, Outer Membrane Porin: 43, 1
- Arginine and proline metabolism: 33, 37
- Transport, extracellular: 33, 26
- Inorganic Ion Transport and Metabolism: 27, 19
- Reactions with no subsystem: 25, 20
- Glycolysis / Gluconeogenesis: 23, 39
- Purine and Pyrimidine Biosynthesis: 22, 26
- PHAs Metabolism: 20, 3
- Tyrosine, Tryptophan, and Phenylalanine Metabolism: 20, 23
- Valine, leucine, and isoleucine metabolism: 19, 21
- Aromatic Compounds Degradation, Toluene Pathway: 18, 10
- Methionine Metabolism: 17, 17
- Folate Metabolism: 16, 19
- Pyruvate metabolism: 15, 24
- Citric Acid Cycle: 15, 23
- Oxidative Phosphorylation: 15, 37
- Aromatic Compounds Degradation, B Ketoadipate pathway: 13, 16
- Carbohydrates and related molecules: 13, 7
- Threonine and Lysine Metabolism: 13, 18
- Pentose phosphate pathway: 13, 17
- Fatty Acid Metabolism: 12, 10
- Histidine metabolism: 11, 14
- Transport, Outer Membrane: 9, 1
- Redox Metabolism: 9, 12
- Aromatic Compound degradation: 9, 7
- Glycine and Serine Metabolism: 9, 13
- 4 hydroxyphenylacetate catabolism: 8, 6
- Vitamins and Cofactor Biosynthesis: 8, 6
- Cysteine Metabolism: 8, 13
- Nitrogen metabolism: 8, 7
- Anaplerotic Reactions: 8, 7
- Murein Biosynthesis: 8, 6
- Murein Recycling: 7, 3
- Alanine and Aspartate Metabolism: 7, 11
- Lysine metabolism: 6, 6
- Glutamate metabolism: 6, 13
- Galactose metabolism: 5, 1
- Lipids: 5, 4
- Amino acids and related molecules: 5, 3
- Valine, leucine and isoleucine degradation: 5, 4
- Central Metabolism: 5, 12
- Butanoate metabolism: 4, 4
- Amino Acid Metabolism: 4, 6
- Sulfur metabolism: 4, 4
- Methylglyoxal Metabolism: 4, 6
- Polyprenyl Metabolism: 4, 1
- Pyrimidine metabolism: 4, 3
- Energy Metabolism: 4, 4
- Lipopolysaccharide Biosynthesis / Recycling: 4, 0
- Aromatic Acid Breakdown: 3, 2
- Fatty Acid Degradation: 3, 7
- Propanoate metabolism: 3, 15
- Nucleotide Metabolism: 3, 3
- Starch and sucrose metabolism: 3, 3
- Other Amino Acid Metabolism: 3, 2
- Putative Transporters: 3, 1
- Fatty acid activation: 3, 7
- Phosphate and sulfur: 3, 2
- Membrane bioenergetics: 3, 1
- Glyoxylate and dicarboxylate metabolism: 3, 5
- Glycine, serine, alanine, and threonine metabolism: 3, 2
- Fructose and mannose metabolism: 3, 2
- Purine synthesis: 2, 1
- Glycerolipid metabolism: 2, 4
- Tryptophan metabolism: 2, 3
- Glycine, serine and threonine metabolism: 2, 3
- Alternate Carbon and Nitrogen source, Amines and Polyamines Metabolism: 2, 3
- Folate biosynthesis: 2, 1
- Riboflavin metabolism: 2, 5
- Photosynthesis: 2, 1
- Glyoxylate Metabolism: 2, 1
- Glutathione metabolism: 2, 3
- Tyrosine metabolism: 2, 3
- Channel-type facilitator: 2, 6
- Sugar Metabolism: 2, 2
- NAD Metabolism: 2, 1
- Biomass and maintenance functions: 2, 3
- TCA cycle: 2, 5
- Gluconeogenesis: 2, 2
- Respiration: 2, 2
- Cofactor Metabolism: 2, 2
- Benzoate degradation: 1, 4
- Urea cycle and metabolism of amino groups: 1, 1
- Aminosugars metabolism: 1, 1
- Carbohydrate Metabolism: 1, 0
- Pyruvate Met: 1, 1
- Thiamine metabolism: 1, 1
- IMP Biosynthesis: 1, 2
- Ubiquinone Biosynthesis: 1, 1
- Urea cycle/amino group metabolism: 1, 1
- Methanogenesis: 1, 3
- UTP/CTP de novo Synthesis: 1, 1
- Phenylacetyl-CoA pathway: 1, 3
- Methane metabolism: 1, 2
- Wood Ljungadhl Pathway: 1, 2
- One carbon pool by folate: 1, 3
- Membrane Metabolism: 1, 0
- Terpenoid backbone biosynthesis: 1, 3
- Inositol phosphate metabolism: 1, 1
- 1 2 Propanediol Catabolism: 1, 1
- Inositol Metabolism: 1, 2
- Nicotinate and nicotinamide metabolism: 1, 1
- Purine metabolism: 1, 1
- Other: 1, 0
- Nitrite metabolism: 1, 1
- Phenylalanine metabolism: 1, 5
- CoA Biosynthesis: 1, 1
- Vitamin B6 metabolism: 1, 2
- Pyridoxine Metabolism: 1, 1
- Alternate Carbon source: 1, 0
- Nucleotides: 1, 2
- Secondary transporters: 1, 0
- Oxidoreduction of electron transfer metabolites: 1, 1
- Cofactor and Prosthetic Group Metabolism: 1, 4
- Aminosugar metabolism: 1, 1
- UREA CYCLE: 1, 3
- Nucleotides and nucleic acids: 1, 4

Biomass reaction Biomass reaction: 0.000215957 10-Formyltetrahydrofolate + 0.497466 L-Alanine + 0.000215957 S-Adenosyl-L-methionine + 0.286451 L-Arginine + 0.233442 L-Asparagine + 0.233442 L-Aspartate + 52.4155 ATP + 0.00504062 Calcium + 0.00504062 Chloride + 0.000557809 Coenzyme A + 9.68419e-05 Co2+ + 0.129292 CTP + 0.000686609 Cu2+ + 0.0886878 L-Cysteine + 0.0253397 DATP + 0.0261638 DCTP + 0.0261638 DGTP + 0.0253397 DTTP + 0.000215957 Flavin adenine dinucleotide oxidized + 0.00650293 Fe2+ + 0.00756142 Fe3+ + 0.254849 L-Glutamine + 0.254849 L-Glutamate + 0.59329 Glycine + 0.208303 GTP + 47.0666 H2O + 0.0917461 L-Histidine + 0.281354 L-Isoleucine + 0.189029 Potassium + 0.436303 L-Leucine + 0.332324 L-Lysine + 0.148832 L-Methionine + 0.00840103 Magnesium + 0.000215957 5,10-Methylenetetrahydrofolate + 0.000669178 Mn2+ + 9.68419e-05 Menaquinol 8 + 0.00177318 Nicotinamide adenine dinucleotide + 0.000432883 Nicotinamide adenine dinucleotide phosphate + 0.179414 L-Phenylalanine + 0.214074 L-Proline + 0.000215957 Pyridoxal 5'-phosphate + 0.000215957 Riboflavin + 0.208977 L-Serine + 0.004201 Sulfate + 0.000215957 5,6,7,8-Tetrahydrofolate + 0.000215957 Thiamine diphosphate + 0.245675 L-Threonine + 0.0550478 L-Tryptophan + 0.133541 L-Tyrosine + 0.0968419 Undecaprenyl-diphospho-N-acetylmuramoyl-(N-acetylglucosamine)-L-ala-D-glu-meso-2,6-diaminopimeloyl-D-ala-D-ala + 0.139553 UTP + 0.409798 L-Valine + 0.000330231 Zinc => 52.2462 ADP + 52.2462 H+ + 52.242 Phosphate + 0.749462 Diphosphate